UMP biosynthesis via de novo pathway in Azonexus fungiphilus

Class: Pyrimidine metabolism. Proteins placed by automatic annotation (unreviewed entries).

Sub-pathway: (S)-dihydroorotate from bicarbonate
Step 1 of 3: carbamoyl-phosphate synthase (glutamine-hydrolyzing) (EC 6.3.5.5); glutaminase (EC 3.5.1.2). Genes: carA (DFR40_1343, A0A495WFA1)
  hydrogencarbonate + L-glutamine + 2 ATP + H2O = carbamoyl phosphate + L-glutamate + 2 ADP + phosphate + 2 H(+) [RHEA:18633]
  L-glutamine + H2O = L-glutamate + NH4(+) [RHEA:15889]
Step 1 of 3: carbamoyl-phosphate synthase (glutamine-hydrolyzing) (EC 6.3.5.5); carbamoyl-phosphate synthase (ammonia) (EC 6.3.4.16). Genes: carB (DFR40_1342, A0A495WE21)
  hydrogencarbonate + L-glutamine + 2 ATP + H2O = carbamoyl phosphate + L-glutamate + 2 ADP + phosphate + 2 H(+) [RHEA:18633]
  hydrogencarbonate + NH4(+) + 2 ATP = carbamoyl phosphate + 2 ADP + phosphate + 2 H(+) [RHEA:18029]
Step 2 of 3: aspartate carbamoyltransferase (EC 2.1.3.2). Genes: pyrB (DFR40_0076, A0A495WNX3)
  carbamoyl phosphate + L-aspartate = N-carbamoyl-L-aspartate + phosphate + H(+) [RHEA:20013]
Step 3 of 3: dihydroorotase (EC 3.5.2.3). Genes: pyrC (DFR40_1922, A0A495WB26)
  (S)-dihydroorotate + H2O = N-carbamoyl-L-aspartate + H(+) [RHEA:24296]

Sub-pathway: orotate from (S)-dihydroorotate (quinone route)
Step 1 of 1: dihydroorotate dehydrogenase (quinone) (EC 1.3.5.2). Genes: pyrD (DFR40_0483, A0A495WKL4)
  (S)-dihydroorotate + a quinone = orotate + a quinol [RHEA:30187]

Sub-pathway: UMP from orotate
Step 1 of 2: orotate phosphoribosyltransferase (EC 2.4.2.10). Genes: pyrE (DFR40_1566, A0A495WBG6)
  orotidine 5'-phosphate + diphosphate = orotate + 5-phospho-alpha-D-ribose 1-diphosphate [RHEA:10380]
Step 2 of 2: orotidine-5'-phosphate decarboxylase (EC 4.1.1.23). Genes: pyrF (DFR40_2831, A0A495VNU5)
  orotidine 5'-phosphate + H(+) = UMP + CO2 [RHEA:11596]
